RNA degradation - Salinicola sp. JS01
KEGG pathway sajs03018
Organism: Salinicola sp. JS01 (Prokaryotes > Bacteria > other Gammaproteobacteria > Salinicola)
Derived from the reference map by orthology, which does not show that the pathway is active here.
Class: Genetic Information Processing > Folding, sorting and degradation

The correct processing, quality control and turnover of cellular RNA molecules are critical to many aspects in the expression of genetic information. In eukaryotes, two major pathways of mRNA decay exist and both pathways are initiated by poly(A) shortening of the mRNA. In the 5' to 3' pathway, this is followed by decapping which then permits the 5' to 3' exonucleolytic degradation of transcripts. In the 3' to 5' pathway, the exosome, a large multisubunit complex, plays a key role. The exosome exists in archaeal cells, too. In bacteria, endoribonuclease E, a key enzyme involved in RNA decay and processing, organizes a protein complex called degradosome. RNase E or R interacts with the phosphate-dependent exoribonuclease polynucleotide phosphorylase, DEAD-box helicases, and additional factors in the RNA-degrading complex.

[Genes]
  ppk1 (QO259_14275): polyphosphate kinase 1 [K00937; EC 2.7.4.1]
  pcnB (QO259_20165): polynucleotide adenylyltransferase PcnB [K00970; EC 2.7.7.19]
  eno (QO259_14110): phosphopyruvate hydratase [K01689; EC 4.2.1.11]
  rho (QO259_14385): transcription termination factor Rho [K03628]
  QO259_04290: RecQ family ATP-dependent DNA helicase [K03654; EC 5.6.2.4]
  hfq (QO259_11785): host factor-I protein [K03666]
  QO259_07625: DEAD/DEAH box helicase [K03732; EC 5.6.2.7]
  dnaK (QO259_19970): molecular chaperone DnaK [K04043]
  groL (QO259_06425): chaperonin GroEL [K04077; EC 5.6.1.7]
  QO259_04915: DEAD/DEAH box helicase [K05592; EC 5.6.2.7]
  rne (QO259_07465): ribonuclease E [K08300; EC 3.1.26.12]
  QO259_13400: DEAD/DEAH box helicase [K11927; EC 5.6.2.7]
